EMBL GEMs Aeromonas schubertii WL1483: Threonine and Lysine Metabolism
Organism: Aeromonas schubertii WL1483
14 reactions and 21 genes.
The model file names no subsystems; reactions are grouped by the subsystem or pathway that their identifiers have in BiGG, VMH, KEGG or MetaCyc, so a group may be only a fragment of its pathway.

- L-Aspartate + ATP <=> 4-Phospho-L-aspartate + ADP in the cytosol. Aspartate kinase (EC 2.7.2.4), encoded by WP_060583344.1 or WP_060583942.1 or WP_060586744.1 or WP_060586982.1.
- L-Aspartate 4-semialdehyde + NADP+ + Phosphate <=> 4-Phospho-L-aspartate + H+ + NADPH in the cytosol. Aspartate-semialdehyde dehydrogenase (EC 1.2.1.11), encoded by WP_060586509.1 or WP_060586731.1.
- L-Allo-threonine + NADP+ <=> L-2-Amino-3-oxobutanoate + H+ + NADPH in the cytosol. L-allo-threonine dehydrogenase (EC 1.1.1.381), encoded by WP_060584290.1 or WP_060588080.1.
- L-Homoserine + NADP+ <=> L-Aspartate 4-semialdehyde + H+ + NADPH in the cytosol. Homoserine dehydrogenase (NADPH) (EC 1.1.1.3), encoded by WP_060583344.1 or WP_060586982.1.
- L-Aspartate 4-semialdehyde + Pyruvate => 2,3-Dihydrodipicolinate + H+ + 2 H2O in the cytosol. Dihydrodipicolinate synthase, encoded by WP_060584196.1 or WP_060587410.1.
- 2,3-Dihydrodipicolinate + H+ + NADPH => NADP+ + 2,3,4,5-Tetrahydrodipicolinate in the cytosol. Dihydrodipicolinate reductase (NADPH) (EC 1.3.1.26), encoded by WP_060584892.1.
- H2O + Succinyl-CoA + 2,3,4,5-Tetrahydrodipicolinate => CoA + N-Succinyl-2-L-amino-6-oxoheptanedioate in the cytosol. Tetrahydrodipicolinate succinylase (EC 2.3.1.117), encoded by WP_060586946.1 or WP_060588343.1.
- 2-Oxoglutarate + N-Succinyl-LL-2,6-diaminoheptanedioate <=> L-Glutamate + N-Succinyl-2-L-amino-6-oxoheptanedioate in the cytosol. Succinyldiaminopimelate transaminase (EC 2.6.1.17), encoded by WP_060584000.1.
- ATP + L-Homoserine => ADP + H+ + O-Phospho-L-homoserine in the cytosol. Homoserine kinase (EC 2.7.1.39), encoded by WP_060588312.1.
- H2O + O-Phospho-L-homoserine => Phosphate + L-Threonine in the cytosol. Threonine synthase (EC 4.2.3.1), encoded by WP_060586979.1.
- H2O + N-Succinyl-LL-2,6-diaminoheptanedioate => LL-2,6-Diaminoheptanedioate + Succinate in the cytosol. Succinyl-diaminopimelate desuccinylase (EC 3.5.1.18), encoded by WP_082177841.1.
- LL-2,6-Diaminoheptanedioate <=> Meso-2,6-Diaminoheptanedioate in the cytosol. Diaminopimelate epimerase (EC 5.1.1.7), encoded by WP_050666396.1.
- Meso-2,6-Diaminoheptanedioate + H+ => CO2 + L-Lysine in the cytosol. Diaminopimelate decarboxylase (EC 4.1.1.20), encoded by WP_060583467.1 or WP_060586586.1.
- H+ + L-Lysine => 1,5-Diaminopentane + CO2 in the cytosol. Lysine decarboxylase (EC 4.1.1.18), encoded by WP_060586925.1.

Genes: WP_060586509.1, WP_060586731.1, WP_060583344.1, WP_060583942.1, WP_060586744.1, WP_060586982.1, WP_060584290.1, WP_060588080.1, WP_060583467.1, WP_060586586.1, WP_050666396.1, WP_060584892.1, WP_060584196.1, WP_060587410.1, WP_060588312.1, WP_060586925.1, WP_082177841.1, WP_060584000.1, WP_060586946.1, WP_060588343.1, WP_060586979.1